Path2Models BMID000000141339: Insect hormone biosynthesis
Organism: Anolis carolinensis
1 reaction and 1 gene.
The model assigns no subsystems; reactions are grouped by the KEGG pathway of their KEGG reaction, so a group may be only a fragment of its pathway. Arrows are two-way because the pipeline did not curate directions.

- H(+) + NADPH + cholesta-5,7-dien-3beta-ol <=> cholesterol + NADP(+) in the intracellular. Cholesterol:NADP+ delta7-oxidoreductase (EC 1.3.1.21), encoded by dhcr7.